Lipoprotein biosynthesis (diacylglyceryl transfer) in Modicisalibacter ilicicola DSM 19980

Class: Protein modification. Proteins placed by automatic annotation (unreviewed entries).

Member: phosphatidylglycerol--prolipoprotein diacylglyceryl transferase (EC 2.5.1.145). Genes: lgt (SAMN02745148_00214, A0A1M4SSN3), lgt (SAMN02745148_03073, A0A1M5CYE1)
  L-cysteinyl-[prolipoprotein] + a 1,2-diacyl-sn-glycero-3-phospho-(1'-sn-glycerol) = an S-1,2-diacyl-sn-glyceryl-L-cysteinyl-[prolipoprotein] + sn-glycerol 1-phosphate + H(+) [RHEA:56712]
